S-methyl-5'-thioadenosine degradation I

Organism: Nelumbo nucifera
Source: SacredlotusCyc enzyme list, placed on PMN pathways by enzyme name (computationally predicted pathway/genome database)

Identifier: PWY-6754
Pathway class: S-methyl-5'-thioadenosine Degradation
Part of: L-methionine salvage cycle I (bacteria and plants); L-methionine salvage cycle II (plants)
Linked pathways: S-methyl-5'-thioadenosine -> spermine biosynthesis -> spermidine biosynthesis I
Evidence in the reference record: experimental
References: PMID 15557090

Summary (from the reference record of this pathway):
General Background S-methyl-5'-thioadenosine (MTA) is a side product in the biosynthesis of several important compounds. An important case is polyamine synthesis, where L-methionine is consumed through the utilization of S-adenosyl-L-methionine (SAM) in a reaction that releases MTA (see the pathway superpathway of polyamine biosynthesis II). MTA is a strong inhibitor of polyamine biosynthesis and transmethylation reactions, and its concentration needs to be tightly regulated. Another example is found in the pathogen Pseudomonas aeruginosa, where MTA is a by product in the synthesis of the autoinducer compounds PAI-1 and PAI-2 (see autoinducer AI-1 biosynthesis). To ensure that the pathways that produce MTA as a byproduct are not blocked, the organism must remove this compound. The most common way of achieving it is through the methionine salvage pathway, in which MTA is recycled through a series of reactions back to AMP and L-methionine. While the methionine salvage pathway is widely conserved, its initial steps, converting MTA to S-methyl-5-thio-α-D-ribose 1-phosphate, differ among microorganisms and plants (such as the bacteria Klebsiella pneumoniae [PMID 8694776] and Bacillus subtilis [PMID 12022921]), protozoans (such as Giardia intestinalis and Plasmodium falciparum [PMID 2854458]) and mammalian cells. The different routes employed by these organisms are described in the different pathways under S-methyl-5'-thioadenosine Degradation. About This Pathway This pathway is found mostly in bacteria and plants. In it MTA is degraded to S-methyl-5-thio-α-D-ribose 1-phosphate (MTRP) in two steps; MTA is initially cleaved to adenine and S-methyl-5-thio-D-ribose (MTR) by 5'-methylthioadenosine nucleosidase, followed by phosphorylation of MTR to MTRP by 5'-methylthioribose kinase.

Steps:
1. S-methyl-5'-thioadenosine + H2O => 5-(methylsulfanyl)-D-ribose + adenine (EC 3.2.2.9, 3.2.2.16; METHYLTHIOADENOSINE-NUCLEOSIDASE-RXN)
   enzyme: 5'-methylthioadenosine nucleosidase, encoded by LOC104595148, LOC104605304
2. ATP + 5-(methylsulfanyl)-D-ribose => H+ + ADP + S-methyl-5-thio-α-D-ribose 1-phosphate (EC 2.7.1.100; 5-METHYLTHIORIBOSE-KINASE-RXN)
   enzyme: MTR kinase, encoded by LOC104607365

Genes (3): LOC104595148, LOC104605304, LOC104607365
